Organism: Amborella trichopoda
Source: MapMan bin assignment (PLAZA 5.0)

Genes assigned to this bin (1):
- ATR0618G284

MapMan bin: Cytoskeleton organisation > actin and tubulin folding > Prefoldin co-chaperone complex > component PFD5
Identifier: 20.3.2.5
Parent bin: Cytoskeleton organisation > actin and tubulin folding > Prefoldin co-chaperone complex
